# Polyketide sugar unit biosynthesis - Thermococcus radiotolerans
KEGG pathway trl00523
Organism: Thermococcus radiotolerans (Prokaryotes > Archaea > Methanobacteriota > Thermococcus)
Projected from a reference pathway through KEGG orthologs, so not all of it need apply to this organism.
Class: Metabolism > Metabolism of terpenoids and polyketides

## dTDP-L-Rha biosynthesis, Glc-1P => dTDP-L-Rha (module M00793, complete in this genome)
Step 1: D-Glucose 1-phosphate => dTDP-glucose. dTTP + D-Glucose 1-phosphate <=> Diphosphate + dTDP-glucose (R02328, EC 2.7.7.24). Catalysed by glucose-1-phosphate thymidylyltransferase: A3L10_09645, A3L10_09690; UDP-N-acetylglucosamine diphosphorylase / glucose-1-phosphate thymidylyltransferase / UDP-N-acetylgalactosamine diphosphorylase / glucosamine-1-phosphate N-acetyltransferase / galactosamine-1-phosphate N-acetyltransferase: A3L10_04085.
Step 2: dTDP-glucose => dTDP-4-oxo-6-deoxy-D-glucose. dTDP-glucose <=> dTDP-4-oxo-6-deoxy-D-glucose + H2O (R06513, EC 4.2.1.46). Catalysed by dTDP-glucose 4,6-dehydratase: A3L10_09640.
Step 3: dTDP-4-oxo-6-deoxy-D-glucose <=> dTDP-4-dehydro-beta-L-rhamnose (R06514, EC 5.1.3.13). Catalysed by dTDP-4-dehydrorhamnose 3,5-epimerase: A3L10_09635.
Step 4: dTDP-4-dehydro-beta-L-rhamnose => dTDP-L-rhamnose. dTDP-L-rhamnose + NADP+ <=> dTDP-4-dehydro-beta-L-rhamnose + NADPH + H+ (R02777, EC 1.1.1.133). Catalysed by dTDP-4-dehydrorhamnose reductase: A3L10_09630.

## Compounds on the reference map, across all species
D-Glucose 1-phosphate; dTDP-4-dehydro-beta-L-rhamnose; dTDP-glucose; dTDP-6-deoxy-beta-L-talose; dTDP-L-rhamnose; dTDP-4-amino-4,6-dideoxy-D-glucose; dTDP-D-glucuronate; dTDP-3,4-dioxo-2,6-dideoxy-D-glucose; dTDP-D-fucose; dTDP-4-dimethylamino-4,6-dideoxy-5-C-methyl-D-allose; dTDP-4-oxo-5-C-methyl-L-rhamnose; dTDP-4-amino-4,6-dideoxy-5-C-methyl-D-allose; dTDP-4-oxo-6-deoxy-D-glucose; dTDP-3-oxo-6-deoxy-D-glucose; dTDP-3-oxo-4,6-dideoxy-D-glucose; dTDP-3-amino-3,4,6-trideoxy-D-glucose; dTDP-D-desosamine; dTDP-6-deoxy-D-allose; dTDP-3-methyl-4-oxo-2,6-dideoxy-L-allose; dTDP-L-mycarose; Maltol; dTDP-L-megosamine; dTDP-L-olivose; dTDP-L-oleandrose; dTDP-4-oxo-2,6-dideoxy-D-glucose; dTDP-3-amino-3,6-dideoxy-D-glucose; dTDP-4-oxo-6-deoxy-D-allose; dTDP-4-oxo-2,6-dideoxy-L-mannose; dTDP-4-oxo-2,6-dideoxy-D-allose; dTDP-D-mycaminose; dTDP-3-amino-2,3,6-trideoxy-4-keto-D-glucose; dTDP-5-dimethyl-L-lyxose; dTDP-3-oxo-2,6-dideoxy-D-glucose; dTDP-2,6-dideoxy-D-kanosamine; dTDP-D-angolosamine; dTDP-4-oxo-2,3,6-trideoxy-D-glucose; dTDP-4-amino-2,3,4,6-tetradeoxy-D-glucose; dTDP-D-forosamine; dTDP-3-methyl-4-oxo-2,6-dideoxy-D-glucose; dTDP-3-amino-3,6-dideoxy-alpha-D-galactopyranose; dTDP-3-dimethylamino-3,6-dideoxy-alpha-D-galactopyranose; dTDP-3-dehydro-6-deoxy-alpha-D-galactopyranose; dTDP-3-acetamido-3,6-dideoxy-alpha-D-galactopyranose; dTDP-alpha-D-fucofuranose; dTDP-3-O-methyl-4-oxo-2,6-dideoxy-L-mannose; dTDP-3-N,N-dimethylamino-2,3,6-trideoxy-4-keto-D-glucose; dTDP-3-N,N-dimethylamino-4-oxo-2,3,6-trideoxy-L-allose; dTDP-4-hydroxyamino-4,6-dideoxy-alpha-D-glucose; dTDP-4-deoxy-4-thio-alpha-D-digitoxose; dTDP-3-O-methyl-beta-L-rhamnose; dTDP-4-oxo-alpha-D-xylose; dTDP-4-oxo-2-deoxy-alpha-D-pentos-2-ene; dTDP-4-oxo-2-deoxy-beta-L-xylose; dTDP-4-amino-2,4-dideoxy-beta-L-xylose; dTDP-4-methylamino-2,4-dideoxy-beta-L-xylose; dTDP-4-ethylamino-3-O-methyl-2,4-dideoxy-L-threo-pentopyranose; dTDP-3-methyl-4-oxo-alpha-D-ribopyranose; dTDP-madurosamine

## Modules complete in this genome
  dTDP-L-Rha biosynthesis, Glc-1P => dTDP-L-Rha (M00793)

## Related pathways
  Novobiocin biosynthesis; Amino sugar and nucleotide sugar metabolism; Streptomycin biosynthesis
